Oxidative phosphorylation in Paenibacillus tyrphae

Class: Energy metabolism. Proteins placed by automatic annotation (unreviewed entries).

Member: cytochrome-c oxidase (EC 7.1.1.9). Genes: ET33_04940 (A0A081P2X1)
  4 Fe(II)-[cytochrome c] + O2 + 8 H(+)(in) = 4 Fe(III)-[cytochrome c] + 2 H2O + 4 H(+)(out) [RHEA:11436]
